Trehalose biosynthesis in Brachybacterium avium

Class: Glycan biosynthesis. Proteins placed by automatic annotation (unreviewed entries).

Other members. Genes: treZ (CFK39_14820, A0A220UF90)
